A KEGG organism pathway
Organism: Clostridium cadaveris (Prokaryotes > Bacteria > Clostridia > Clostridium)
Projected from a reference pathway through KEGG orthologs, so not all of it need apply to this organism.

Genes
eno (KQH81_04825): phosphopyruvate hydratase [K01689; EC 4.2.1.11]
KQH81_08200: polyribonucleotide nucleotidyltransferase [K00962; EC 2.7.7.8]
rnr (KQH81_04840): ribonuclease R [K12573; EC 3.1.13.1]
KQH81_05335: DEAD/DEAH box helicase [K05592; EC 5.6.2.7]
KQH81_06045: DEAD/DEAH box helicase [K05592; EC 5.6.2.7]
KQH81_12195: DEAD/DEAH box helicase [K05592; EC 5.6.2.7]
recQ (KQH81_00805): DNA helicase RecQ [K03654; EC 5.6.2.4]
rho (KQH81_13465): transcription termination factor Rho [K03628]
rny (KQH81_08245): ribonuclease Y [K18682; EC 3.1.-.-]
KQH81_07415: ribonuclease J [K12574; EC 3.1.-.-]
pfkA (KQH81_03135): 6-phosphofructokinase [K00850; EC 2.7.1.11]
dnaK (KQH81_06685): molecular chaperone DnaK [K04043]
groL (KQH81_14090): chaperonin GroEL [K04077; EC 5.6.1.7]
hfq (KQH81_08295): RNA chaperone Hfq [K03666]

Name of this pathway: RNA degradation - Clostridium cadaveris
KEGG pathway ccaa03018
Class: Genetic Information Processing > Folding, sorting and degradation

The correct processing, quality control and turnover of cellular RNA molecules are critical to many aspects in the expression of genetic information. In eukaryotes, two major pathways of mRNA decay exist and both pathways are initiated by poly(A) shortening of the mRNA. In the 5' to 3' pathway, this is followed by decapping which then permits the 5' to 3' exonucleolytic degradation of transcripts. In the 3' to 5' pathway, the exosome, a large multisubunit complex, plays a key role. The exosome exists in archaeal cells, too. In bacteria, endoribonuclease E, a key enzyme involved in RNA decay and processing, organizes a protein complex called degradosome. RNase E or R interacts with the phosphate-dependent exoribonuclease polynucleotide phosphorylase, DEAD-box helicases, and additional factors in the RNA-degrading complex.
